Formaldehyde degradation in Methylovulum psychrotolerans

Class: One-carbon metabolism. Proteins placed by automatic annotation (unreviewed entries).

Sub-pathway: formate from formaldehyde (H(4)MPT route)
Step 3 of 5: methenyltetrahydromethanopterin cyclohydrolase (EC 3.5.4.27). Genes: mch (AADEFJLK_03004, A0A1Z4C1I6)
  5,10-methenyl-5,6,7,8-tetrahydromethanopterin + H2O = N(5)-formyl-5,6,7,8-tetrahydromethanopterin + H(+) [RHEA:19053]
Step 4 of 5: formylmethanofuran--tetrahydromethanopterin N-formyltransferase (EC 2.3.1.101). Genes: fhcD (AADEFJLK_01324, A0A2S5CPM8)
  N-formylmethanofuran + 5,6,7,8-tetrahydromethanopterin + H(+) = N(5)-formyl-5,6,7,8-tetrahydromethanopterin + methanofuran [RHEA:18061]
